LATS1: predicted functional interactions
Reactome functional interaction network. Organism: Homo sapiens.

LATS1 has a predicted functional interaction (classifier score) with AURKB (0.90), BCLAF1 (0.89), CDK1 (0.91), DMPK (0.92), LATS2 (0.97), MAP4K2 (0.91), MAP4K4 (0.91), MARK1 (0.91), MINK1 (0.91), NUAK1 (0.93), NUAK2 (0.92), SMURF2 (0.89).